# RNA biosynthesis > transcriptional regulation > C2C2 transcription factor superfamily > GATA trancription factor families > transcription factor (D-GATA)

Organism: Malus domestica
Source: MapMan bin assignment (PLAZA 5.0)

Genes assigned to this bin (2):
- MD06G1048100
- MD04G1052000

Identifier: 15.5.1.3.3
Parent bin: RNA biosynthesis > transcriptional regulation > C2C2 transcription factor superfamily > GATA trancription factor families
